Organism: Boechera stricta
Source: PlantRegMap
Method: promoter scan with the factor's binding motif, no further support

Genes with the motif in their promoter (386):
Bostr.7867s0082, Bostr.15697s0056, Bostr.23794s0857, Bostr.29827s0185, Bostr.7128s0373, Bostr.10273s0376, Bostr.2902s0196, Bostr.26959s0181, Bostr.25219s0120, Bostr.20055s0070, Bostr.18473s0286, Bostr.7867s0757, Bostr.25542s0071, Bostr.3288s0002, Bostr.27895s0151, Bostr.24399s0009, Bostr.27991s0036, Bostr.20903s0152, Bostr.30275s0033, Bostr.29044s0058, Bostr.18473s0374, Bostr.9600s0006, Bostr.25463s0310, Bostr.14419s0030, Bostr.7867s1440,
Bostr.21418s0001, Bostr.0556s0650, Bostr.10040s0165, Bostr.7365s0041, Bostr.23794s0555, Bostr.29827s0056, Bostr.15654s0097, Bostr.30275s0300, Bostr.7128s0595, Bostr.20055s0053, Bostr.6864s0081, Bostr.19424s0093, Bostr.0568s0317, Bostr.10199s0045, Bostr.20129s0023, Bostr.26675s0327, Bostr.18351s0061, Bostr.18473s0114, Bostr.7867s0881, Bostr.12938s0007, Bostr.0556s0456, Bostr.12722s0004, Bostr.13083s0050, Bostr.0568s0449, Bostr.29246s0004,
Bostr.3359s0144, Bostr.25463s0173, Bostr.7867s1439, Bostr.15697s0075, Bostr.18351s0344, Bostr.12659s0168, Bostr.24399s0057, Bostr.0568s0182, Bostr.2392s0024, Bostr.25219s0418, Bostr.5325s0098, Bostr.25993s0410, Bostr.26959s0134, Bostr.25542s0166, Bostr.23794s0773, Bostr.25993s0495, Bostr.7867s0660, Bostr.10273s0308, Bostr.19427s0025, Bostr.25993s0336, Bostr.19046s0001, Bostr.25219s0417, Bostr.3279s0010, Bostr.12659s0205, Bostr.5022s0053,
Bostr.13158s0155, Bostr.8169s0026, Bostr.13671s0102, Bostr.2983s0169, Bostr.7200s0087, Bostr.7200s0014, Bostr.12722s0002, Bostr.26833s0411, Bostr.7867s0721, Bostr.7867s0997, Bostr.24340s0017, Bostr.30057s0021, Bostr.7128s0515, Bostr.0556s0157, Bostr.18351s0335, Bostr.24399s0018, Bostr.20903s0114, Bostr.7200s0095, Bostr.15697s0448, Bostr.19424s1155, Bostr.15697s0007, Bostr.7867s0935, Bostr.20505s0120, Bostr.25463s0350, Bostr.0124s0016,
Bostr.26833s0131, Bostr.30275s0193, Bostr.7128s0433, Bostr.1460s0169, Bostr.3288s0063, Bostr.10273s0172, Bostr.25463s0320, Bostr.7867s1266, Bostr.2902s0091, Bostr.0568s0260, Bostr.3751s0032, Bostr.25542s0191, Bostr.8169s0028, Bostr.30057s0012, Bostr.25463s0223, Bostr.7867s1057, Bostr.30275s0236, Bostr.23794s0615, Bostr.9345s0034, Bostr.7867s0700, Bostr.4825s0016, Bostr.7128s0072, Bostr.26326s0108, Bostr.1040s0081, Bostr.26833s0330,
Bostr.0697s0010, Bostr.3359s0030, Bostr.2392s0037, Bostr.13671s0396, Bostr.18473s0009, Bostr.20129s0302, Bostr.26959s0287, Bostr.5763s0011, Bostr.19424s0094, Bostr.24513s0105, Bostr.6864s0199, Bostr.30275s0194, Bostr.13671s0450, Bostr.15774s0139, Bostr.14419s0014, Bostr.14216s0004, Bostr.25219s0009, Bostr.20558s0001, Bostr.10040s0181, Bostr.6864s0217, Bostr.10273s0082, Bostr.25993s0463, Bostr.26326s0011, Bostr.30057s0025, Bostr.18473s0359,
Bostr.13671s0074, Bostr.18351s0137, Bostr.2570s0025, Bostr.11568s0017, Bostr.22157s0127, Bostr.0556s0479, Bostr.0568s0349, Bostr.26959s0075, Bostr.7867s1487, Bostr.18473s0299, Bostr.13404s0007, Bostr.3359s0014, Bostr.10089s0019, Bostr.27991s0188, Bostr.18351s0023, Bostr.0597s0169, Bostr.6864s0132, Bostr.5325s0046, Bostr.23794s0681, Bostr.3640s0005, Bostr.20129s0234, Bostr.15697s0255, Bostr.22252s0335, Bostr.27895s0044, Bostr.7200s0167,
Bostr.2570s0158, Bostr.6922s0001, Bostr.23794s0712, Bostr.6758s0033, Bostr.7867s0476, Bostr.19046s0051, Bostr.0556s0050, Bostr.15774s0267, Bostr.10040s0334, Bostr.27895s0059, Bostr.15697s0350, Bostr.10199s0057, Bostr.10273s0112, Bostr.22157s0155, Bostr.5022s0131, Bostr.0556s0034, Bostr.15774s0276, Bostr.25993s0504, Bostr.8819s0108, Bostr.15697s0468, Bostr.25463s0251, Bostr.7867s1009, Bostr.0124s0017, Bostr.13129s0097, Bostr.11793s0071,
Bostr.0556s0691, Bostr.19424s0654, Bostr.13671s0200, Bostr.10040s0342, Bostr.24399s0071, Bostr.22157s0051, Bostr.25463s0288, Bostr.10199s0106, Bostr.12659s0425, Bostr.11793s0046, Bostr.2392s0043, Bostr.19424s0604, Bostr.28625s0149, Bostr.0568s0224, Bostr.25375s0002, Bostr.23794s0873, Bostr.28243s0060, Bostr.13158s0225, Bostr.4824s0073, Bostr.15774s0180, Bostr.7867s1379, Bostr.26527s0421, Bostr.15697s0333, Bostr.24513s0106, Bostr.5325s0126,
Bostr.18473s0210, Bostr.25219s0258, Bostr.10689s0045, Bostr.26833s0284, Bostr.19424s0495, Bostr.10273s0062, Bostr.7867s0671, Bostr.13671s0145, Bostr.10273s0200, Bostr.26833s0417, Bostr.26326s0059, Bostr.26833s0285, Bostr.25219s0241, Bostr.30057s0019, Bostr.28574s0001, Bostr.24513s0057, Bostr.2570s0292, Bostr.6864s0036, Bostr.15697s0236, Bostr.29223s0002, Bostr.22157s0167, Bostr.8819s0038, Bostr.14419s0028, Bostr.18473s0193, Bostr.23794s0116,
Bostr.25993s0220, Bostr.10689s0068, Bostr.7903s0083, Bostr.26833s0732, Bostr.29044s0038, Bostr.0556s0798, Bostr.10040s0164, Bostr.20129s0247, Bostr.26959s0347, Bostr.26959s0168, Bostr.29827s0022, Bostr.26527s0276, Bostr.20505s0119, Bostr.29246s0027, Bostr.11568s0050, Bostr.10040s0019, Bostr.2983s0070, Bostr.0142s0001, Bostr.5763s0044, Bostr.7903s0025, Bostr.7128s0432, Bostr.4824s0050, Bostr.24513s0051, Bostr.20129s0024, Bostr.22157s0132,
Bostr.7200s0128, Bostr.7867s0869, Bostr.20903s0113, Bostr.7867s1394, Bostr.25375s0011, Bostr.24340s0019, Bostr.7867s0319, Bostr.24513s0075, Bostr.6251s0083, Bostr.2128s0029, Bostr.22157s0073, Bostr.26833s0768, Bostr.3359s0066, Bostr.10273s0278, Bostr.0568s0016, Bostr.24399s0026, Bostr.10199s0089, Bostr.20505s0168, Bostr.12659s0406, Bostr.0568s0017, Bostr.26675s0377, Bostr.13158s0202, Bostr.24513s0184, Bostr.6864s0176, Bostr.26959s0259,
Bostr.0597s0163, Bostr.26959s0412, Bostr.22157s0029, Bostr.19424s0666, Bostr.10689s0102, Bostr.15774s0254, Bostr.6864s0056, Bostr.6251s0166, Bostr.10040s0204, Bostr.0556s0038, Bostr.7128s0156, Bostr.2902s0137, Bostr.23794s0249, Bostr.13175s0082, Bostr.13175s0017, Bostr.5325s0100, Bostr.2199s0012, Bostr.11793s0122, Bostr.19424s0825, Bostr.7867s1339, Bostr.22157s0076, Bostr.13671s0126, Bostr.26833s0283, Bostr.25993s0591, Bostr.7867s1121,
Bostr.6864s0087, Bostr.25219s0039, Bostr.13158s0328, Bostr.27895s0152, Bostr.26833s0741, Bostr.13158s0333, Bostr.0556s0152, Bostr.28625s0246, Bostr.12659s0391, Bostr.22157s0070, Bostr.23997s0016, Bostr.7867s0259, Bostr.15774s0253, Bostr.12659s0288, Bostr.9600s0007, Bostr.10273s0234, Bostr.25375s0028, Bostr.23794s0469, Bostr.28625s0153, Bostr.3148s0065, Bostr.0556s0793, Bostr.26833s0443, Bostr.0556s0387, Bostr.8819s0033, Bostr.13158s0140,
Bostr.10040s0326, Bostr.7867s0381, Bostr.2902s0216, Bostr.30275s0127, Bostr.13129s0414, Bostr.22157s0061, Bostr.22157s0019, Bostr.3148s0126, Bostr.13208s0050, Bostr.7867s0156, Bostr.24513s0180, Bostr.30275s0263, Bostr.30275s0128, Bostr.6251s0074, Bostr.13671s0060, Bostr.14419s0023, Bostr.2199s0046, Bostr.6864s0130, Bostr.25219s0073, Bostr.10273s0315, Bostr.28625s0048, Bostr.3288s0027, Bostr.7128s0671, Bostr.12659s0074, Bostr.3148s0084,
Bostr.22157s0075, Bostr.22252s0199, Bostr.10199s0046, Bostr.3640s0006, Bostr.19424s1024, Bostr.0568s0032, Bostr.3359s0102, Bostr.6251s0117, Bostr.2128s0030, Bostr.13208s0049, Bostr.29223s0114

Regulon: Bostr.13129s0127 targets
